Polypeptide chain elongation in Aspergillus leporis

Class: Protein biosynthesis. Proteins placed by automatic annotation (unreviewed entries).

Member. Genes: BDV29DRAFT_169417 (A0A5N5XC57)
  ATP + H2O = ADP + phosphate + H(+) [RHEA:13065]
Other members. Genes: MEF1 (BDV29DRAFT_172927, A0A5N5X694)
